Clusters of the STRING functional association network
Organism: Oryctolagus cuniculus
Each line gives the genes, then the name.

SPAG1, PIH1D3, CFAP300, TTC12, PIH1D2 -> PIH1 N-terminal domain, and Potential Monad-binding region of RPAP3
IQCG, TCTE1, DRC7, GAS8, DRC3 -> Positive regulation of protein localization to cilium, and Sperm axoneme assembly
EIF2B1, EIF2B5, EIF2B2, EIF2B3, EIF2B4 -> Eukaryotic translation initiation factor 2B complex
ROPN1L, CFAP36, DNAL1, FAM81B, CCDC63 -> Mixed, incl. BART domain, and Protein FAM81
EFCAB1, SPAG8, G1SSV8_RABIT, C1orf158, C1orf194, C9orf135, EFHC2, TEKT2, CCDC173, EFHC1, MNS1, TTC25, CFAP126, CFAP52, RIBC2, CFAP53, TEKT3, FAM183A, G1TLZ6_RABIT, G1TQC9_RABIT, C5orf49, G1U0I4_RABIT, TEKT1, C11orf1, CFAP77, CFAP161, CFAP45, CIMIP2B, ENSOCUP00000037517, C15orf65, ENKUR -> Axonemal microtubule, and Outer dynein arm docking complex
SPAG8, C1orf158, C1orf194, C9orf135, EFHC2, TEKT2, CCDC173, EFHC1, MNS1, CFAP126, CFAP52, RIBC2, CFAP53, TEKT3, FAM183A, C5orf49, TEKT1, C11orf1, CFAP77, CFAP161, CFAP45, C15orf65 -> Axonemal microtubule
SPAG8, C1orf194, C9orf135, EFHC2, TEKT2, CCDC173, EFHC1, MNS1, CFAP126, CFAP52, RIBC2, CFAP53, TEKT3, TEKT1, CFAP161, CFAP45 -> Axonemal microtubule
C1orf194, TEKT2, EFHC1, MNS1, CFAP126, CFAP52, RIBC2, TEKT3, TEKT1, CFAP45 -> Axonemal microtubule
EFHC1, CFAP126, CFAP52, TEKT1, CFAP45 -> Establishment of left/right asymmetry, and EF-hand domain-containing protein EFHC1/EFHC2/EFHB
EFCAB1, G1SSV8_RABIT, TTC25, G1TQC9_RABIT, ENKUR -> Outer dynein arm docking complex, and Enkurin domain
TUBB, TTL, G1SP45_RABIT, MARVELD2, G1T5W0_RABIT, G1T8U4_RABIT, TUBA3E, TUBA8, TUBB6, TUBA4A, TUBB3, G1U7V8_RABIT, TUBB1, DCLK1, TUBA1B, LOC100350027, TUBAL3, TUBE1, STMN4, TUBA3D, ENSOCUP00000040509, TUBB4A, TUBB2A, ENSOCUP00000046900, ENSOCUP00000048082, ENSOCUP00000048611 -> Tubulin
TUBB, TTL, G1T5W0_RABIT, TUBB6, TUBA4A, TUBB3, DCLK1, TUBA1B, TUBAL3, TUBE1, STMN4, TUBA3D -> Tubulin, C-terminal, and Stathmin family
TUBB, G1T5W0_RABIT, TUBB6, TUBA4A, TUBB3, TUBA1B -> Tubulin/FtsZ-like, C-terminal domain
G1T8U4_RABIT, G1U7V8_RABIT, ENSOCUP00000040509, TUBB2A, ENSOCUP00000046900, ENSOCUP00000048611 -> Beta tubulin, and Alpha tubulin
CTAGE5, SHISA4, EFHB, SARAF, CRACR2A -> Mixed, incl. Weibel-Palade body, and Proteasome localization
G1TTK7_RABIT, G1U584_RABIT, G1U6R7_RABIT, G1U7F1_RABIT, G1U7W1_RABIT, ENSOCUP00000041661, ENSOCUP00000041954, ENSOCUP00000046843, ENSOCUP00000047310, LOC103350544 -> GPCR, family 3, extracellular calcium-sensing receptor-related
G1U7F1_RABIT, G1U7W1_RABIT, ENSOCUP00000041661, ENSOCUP00000046843, LOC103350544 -> SUMOylation of immune response proteins, and GPCR, family 3, extracellular calcium-sensing receptor-related
MTG1, MRM3, TWNK, MTERF3, DHX30, GTPBP6, MALSU1, SLIRP, GRSF1, MTERF1, MRM1, TFAM, LRPPRC, TEFM, NOA1, RPUSD4, DDX28, SSBP1, MTERF4, MTERF2, MRM2, NGRN, FASTK, MTG2, POLG2, TFB2M, FASTKD3, GTPBP8, MGME1, PTCD1, MTPAP, METTL17, FASTKD2, GTPBP10, TFB1M, POLG, NSUN4 -> Mixed, incl. Nucleoid, and GTP binding domain
MTG1, MRM3, DHX30, GTPBP6, MALSU1, SLIRP, GRSF1, MRM1, LRPPRC, NOA1, RPUSD4, DDX28, MTERF4, MRM2, NGRN, FASTK, MTG2, FASTKD3, GTPBP8, PTCD1, MTPAP, METTL17, FASTKD2, GTPBP10, NSUN4 -> Mixed, incl. Regulation of mitochondrial translation, and Mitochondrial large ribosomal subunit assembly
MYNN, LRRC34, CFAP57, TSNAXIP1, LRRC46, ZSWIM2, CCDC146, RSPH10B, LRRC23, RSPH14 -> Mixed, incl. SWIM zinc finger, and Translin-associated factor X-interacting N-terminus
TSNAXIP1, ZSWIM2, CCDC146, RSPH10B, RSPH14 -> Mixed, incl. SWIM zinc finger, and Translin-associated factor X-interacting N-terminus
MTG1, MRM3, GTPBP6, MALSU1, MRM1, DDX28, MTERF4, MRM2, MTG2, GTPBP8, GTPBP10, NSUN4 -> Mixed, incl. GTP binding domain, and rRNA (guanosine-2-O-)-methyltransferase activity
SSMEM1, AKAP3, CCDC62, FAM71B, TSSK4, SPATA21, SPEF1, SPATA16, FSIP2, SPATA24, CFAP70, SPAG17, DNAH1, CEP112, TRIM69, CFAP43, CFAP58, PMFBP1, TMEM202, DPY19L2, CFAP47, CFAP44, MARCHF10, SPACA1, DNAH8, ROPN1, CFAP61, ANKEF1, FAM205A, G1TG79_RABIT, SPAG6, CIB4, OAZ3, C7orf61, SUN5, PROCA1, KLHL10, ZSCAN2, ALS2CR11, MAATS1, TTC21A, SPACA9, SPATA6, C2CD6, ODF2, SPATA3, TSGA10, SPEF2, TTC29, SPA17, ZPBP, CABYR -> Mixed, incl. 9+2 motile cilium, and Cation channel sperm-associated targeting subunit tau
AKAP3, FAM71B, SPATA21, SPEF1, FSIP2, SPATA24, CFAP70, SPAG17, DNAH1, CEP112, CFAP43, CFAP58, PMFBP1, TMEM202, CFAP47, CFAP44, MARCHF10, DNAH8, ROPN1, CFAP61, ANKEF1, FAM205A, G1TG79_RABIT, SPAG6, OAZ3, SUN5, PROCA1, ZSCAN2, MAATS1, TTC21A, SPATA6, ODF2, SPATA3, TSGA10, SPEF2, TTC29, SPA17, CABYR -> Mixed, incl. Sperm axoneme assembly, and Axonemal central apparatus assembly
AKAP3, FAM71B, SPEF1, FSIP2, CFAP70, SPAG17, DNAH1, CEP112, CFAP43, CFAP58, PMFBP1, TMEM202, CFAP47, CFAP44, MARCHF10, DNAH8, ROPN1, CFAP61, FAM205A, G1TG79_RABIT, SPAG6, SUN5, PROCA1, MAATS1, TTC21A, SPATA6, ODF2, TSGA10, SPEF2, TTC29, SPA17, CABYR -> Mixed, incl. Sperm axoneme assembly, and Axonemal central apparatus assembly
SPEF1, FSIP2, CFAP70, SPAG17, DNAH1, CEP112, CFAP43, CFAP58, PMFBP1, CFAP47, CFAP44, CFAP61, G1TG79_RABIT, SPAG6, SUN5, MAATS1, TTC21A, SPATA6, TSGA10, SPEF2, TTC29 -> Mixed, incl. Sperm axoneme assembly, and Axonemal central apparatus assembly
SPEF1, FSIP2, CFAP70, SPAG17, DNAH1, CFAP43, CFAP58, CFAP47, CFAP44, CFAP61, SPAG6, MAATS1, TTC21A, SPEF2, TTC29 -> Sperm axoneme assembly, and Axonemal central apparatus assembly
FSIP2, DNAH1, CFAP43, CFAP47, CFAP44, TTC21A, TTC29 -> Sperm axoneme assembly, and Tetratricopeptide repeat protein 21A/21B
MTG1, MRM3, MALSU1, DDX28, GTPBP8, GTPBP10 -> Mixed, incl. GTP1/OBG domain, and rRNA (guanosine-2-O-)-methyltransferase activity
SPEF1, CFAP70, SPAG17, SPAG6, SPEF2 -> CH-like domain in sperm protein, and Manchette assembly
CEP112, PMFBP1, SUN5, SPATA6, TSGA10 -> Sperm connecting piece, and Inhibitory synapse
AKAP3, FAM71B, TMEM202, MARCHF10, DNAH8, ROPN1, FAM205A, PROCA1, ODF2, SPA17, CABYR -> Mixed, incl. Sperm fibrous sheath, and Outer dense fibre protein 2-related
AKAP3, MARCHF10, ROPN1, ODF2, SPA17, CABYR -> Mixed, incl. Sperm fibrous sheath, and Outer dense fibre protein 2-related
FAM71B, TMEM202, DNAH8, FAM205A, PROCA1 -> Mixed, incl. Olfactory bulb mitral cell layer development, and Dynein heavy chain, tail
SPATA21, SPATA24, ANKEF1, OAZ3, ZSCAN2, SPATA3 -> Mixed, incl. Ornithine decarboxylase antizyme, and Spermatogenesis-associated protein 21
SSMEM1, CCDC62, TSSK4, SPATA16, DPY19L2, SPACA1, CIB4, C7orf61, KLHL10, ALS2CR11, C2CD6, ZPBP -> Mixed, incl. Cation channel sperm-associated targeting subunit tau, and Zona-pellucida-binding
CCDC62, SPATA16, DPY19L2, C7orf61, ZPBP -> Mixed, incl. Zona-pellucida-binding, and Dpy-19/Dpy-19-like
SSMEM1, TSSK4, SPACA1, CIB4, KLHL10 -> Mixed, incl. Peptidyl-threonine autophosphorylation, and Male genitalia morphogenesis
G1TG92_RABIT, G1TGP5_RABIT, G1THC0_RABIT, G1TK21_RABIT, ORYCUNV1R1563, LOC100352210, LOC100347922, G1TNQ8_RABIT, ORYCUNV1R1601, ORYCUNV1R1565, G1TWL1_RABIT, LOC100338377, G1U1X7_RABIT, ORYCUNV1R1564, G1U3T7_RABIT, G1U6A1_RABIT, G1U6R9_RABIT, G1U777_RABIT, LOC100359190, G1U839_RABIT, LOC100354005, LOC100352474, LOC100341078, LOC100344493, LOC100348113 -> GPCR, family 3, vomeronasal receptor, type 2, and Pheromone binding
G1TG92_RABIT, G1TGP5_RABIT, G1THC0_RABIT, G1TK21_RABIT, ORYCUNV1R1563, LOC100347922, G1TNQ8_RABIT, ORYCUNV1R1601, ORYCUNV1R1565, G1TWL1_RABIT, LOC100338377, ORYCUNV1R1564, G1U6A1_RABIT, G1U6R9_RABIT, G1U777_RABIT, G1U839_RABIT, LOC100352474, LOC100341078, LOC100344493, LOC100348113 -> Pheromone binding, and GPCR, family 3, extracellular calcium-sensing receptor-related
